Glycolysis in senescence
Organism: Gallus gallus. WikiPathways WP5049.
This pathway was inferred from Homo sapiens pathway WP5049.gpml (WP5049_r141824) with a 83.0% conversion rate.
Classified as: cellular senescence pathway; glycolysis pathway; classic metabolic pathway

Glycolysis appears to be upregulated in most senescent phenotypes. This is hypothesized to match with the increased need for proteins and lipids needed for senescence-associated events such as extracellular secretions (SASP) and cell enlargement (Wiley & Campisi, 2016). It is also supposed to cause an increase in NF-κB signalling and cause inflammatory cascades associated with senescence. Glycolysis is also responsible for increased lactate production by producing pyruvate, along with several other mechanisms including upregulated lactate dehydrogenase (LDHA), pyruvate kinase (PKM), serinolysis and glutaminolysis. Pyruvate kinase (PKM) is responsible for the last conversion step of glycolysis, producing pyruvate. The enzyme is upregulated in replicative senescence and leads to increased TCA activity and oxygen consumption rate (Sabbatinelli et al., 2019). Findings were similar in another study on oncogene-induced senescence (OIS) (Dörr et al., 2013). PKM is also thought to increase lactate production indirectly (Zwerschke et al., 2003). In parallel, lactate dehydrogenase (LDHA) is also upregulated, which leads to this increase in lactate levels in senescent cells. Senescence induced by oncogenes also has an impact on serinolysis and glutaminolysis. These are processes in which serine and glutamine are consumed to produce energy. They usually take place in tumour cells as an alternative source of energy, and produce lactate (among others) as a by-product. It has been found that both processes are increased in OIS, and lead to increases in lactate levels (Mazurek et al., 2001). Such increased levels of lactate lead to several events associated with senescence, such as tumorigenesis, wound healing and evasion from immune responses (Nacarelli & Sell, 2017). 

The upregulation of several glycolytic enzymes seems to mediate increased glycolysis in various types of induced senescence. Depending on the stimulus, various proteins and genes influence glycolytic rates. For example, in irradiation-induced senescence, this effect seems to be mediated by AMPK activation and NF-kB signalling (Nacarelli & Sell, 2017). Similarly, in OIS, the retinoblastoma protein appears to upregulate glycolytic genes (Nacarelli & Sell, 2017). The very important p53 is known to be a central mediator of senescence, due to its role in cell cycle regulation. It has been found to negatively affect glycolysis (Gu et al., 2018). However it also has an indirect positive effect on it, by activating G6PDH in stressed cells (Jiang et al., 2011). TP53 is therefore thought to have a regulatory role on glycolysis and is interesting in the context of senescence.

While most glycolytic enzymes are upregulated (Zwerschke et al., 2003), GAPDH seems to decrease. This may partially be explained by the sensitivity of the enzyme to oxidative stress.

Steps of the pathway (the order is not curated; it follows the arrows of the diagram):
1. (ENO1, ALDOC, HK1, PGM, PGK2, PKLR) stimulates [Glycolysis]
2. [Glycolysis] stimulates [TCA cycle]
3. [Glycolysis] stimulates [NF-kB signaling]
4. [Glycolysis] stimulates Pyruvate (stimulated by PKLR)
5. [Glycolysis] stimulates (Lipids, Proteins) (Increased glycolysis is needed to match the demand for lipids and proteins due to the senescent phenotype)
6. [NF-kB signaling] stimulates [Glycolysis]
7. [NF-kB signaling] stimulates Inflammatory signaling cascade
8. Pyruvate stimulates Lactate (catalysed by LDHA)
9. Lactate stimulates Acidification of cellular environment
10. Acidification of cellular environment stimulates Wound healing; Tumorigenesis; Evading immune response (PMID 27591812)
11. (Lipids, Proteins) stimulates [Senescence-associated secretory phenotype (SASP)] (PMID 27304503)
12. [Oncogene induced senescence] stimulates PKLR (Findings similar to those of replicative senescence were seen with OIS regarding PKM, OCR and TCA activation; PMID 23945590)
13. [Oncogene induced senescence] stimulates RB1 (PMID 27591812)
14. PKLR stimulates Oxygen consumption rate
15. PKLR stimulates [TCA cycle]
16. PKLR stimulates Lactate (PMID 12943534)
17. RB1 stimulates [Glycolysis]
18. [Oxidative stress] inhibits GAPDH (GAPDH is sensitive to oxidative stress, and that may explain why this glycolytic enzyme is downregulated instead of upregulated)
19. GAPDH stimulates [Glycolysis]
20. Replicative senescence stimulates PKLR (In replicative senescence, PKM1 and PKM2 were upregulated; PMID 31920721)
21. Irradiation stimulates PRKAA1 (PMID 27591812)
22. PRKAA1 stimulates [NF-kB signaling]
23. TP53 inhibits [Glycolysis] (PMID 29362483)
24. TP53 stimulates G6PD (stimulated by Stress; PMID 21336310)
25. G6PD stimulates [Glycolysis]
26. (Glutamine, Serine) is converted to Lactate (stimulated by [Oncogene induced senescence]; PMID 11687968)

Gene products (10): ENO1, ALDOC, RB1, HK1, LDHA, PRKAA1, PGK2, TP53, GAPDH, PKLR

Small molecules: Lactate (CHEBI:24996), Pyruvate (CHEBI:15361), Glutamine (CHEBI:28300), PGM (CHEBI:33365), Lipids (CHEBI:18059), Serine (CHEBI:17822), Proteins (CHEBI:36080)

Linked pathways: Oxidative stress; Oncogene induced senescence; TCA cycle; Senescence-associated secretory phenotype (SASP); NF-kB signaling; Glycolysis
Diagram labels: Cell enlargement
References:
- Wiley CD et al. (2016) From Ancient Pathways to Aging Cells-Connecting Metabolism and Cellular Senescence. Cell Metab. PMID 27304503
- Birgit Veldman (2020) Metabolic hallmarks of cellular senescence: highlighting the role of intracellular pathways in various senescent phenotypes Unpublished. NA NA
- Nacarelli T et al. (2017) Targeting metabolism in cellular senescence, a role for intervention https://doi.org/10.1016/j.mce.2016.08.049. PMID 27591812
- Dörr JR et al. (2013) Synthetic lethal metabolic targeting of cellular senescence in cancer therapy. Nature. PMID 23945590
- Jiang P et al. (2011) p53 regulates biosynthesis through direct inactivation of glucose-6-phosphate dehydrogenase. Nat Cell Biol. PMID 21336310
- Zwerschke W et al. (2003) Metabolic analysis of senescent human fibroblasts reveals a role for AMP in cellular senescence. Biochem J. PMID 12943534
- Sabbatinelli J et al. (2019) Where Metabolism Meets Senescence: Focus on Endothelial Cells. Front Physiol. PMID 31920721
- Gu J et al. (2018) Inhibition of p53 prevents diabetic cardiomyopathy by preventing early-stage apoptosis and cell senescence, reduced glycolysis, and impaired angiogenesis. Cell Death Dis. PMID 29362483
- Mazurek S et al. (2001) Metabolic cooperation between different oncogenes during cell transformation: interaction between activated ras and HPV-16 E7. Oncogene. PMID 11687968